AGORA2 Lactobacillus animalis NP51: Folate metabolism
Organism: Lactobacillus animalis NP51
11 reactions and 7 genes.
Reactions are grouped by the subsystem they have in other AGORA2 strains.

1. alkaline phosphatase (Dihydroneopterin), EC 3.1.3.1
   7,8-dihydroneopterin 3-triphosphate(4-) + 3 H2O => Dihydroneopterin + 2 H+ + 3 phosphate  (cytoplasm)
   Genes: C0L91_RS06660
   MetaNetX MNXR603

2. dihydrofolate synthase, EC 6.3.2.12
   ATP + Dihydropteroate + L-glutamate => ADP + 7,8-Dihydrofolate + H+ + phosphate  (cytoplasm)
   Genes: C0L91_RS05705 and C0L91_RS05705
   MetaNetX MNXR32670

3. dihydrofolate reductase, EC 1.5.1.3
   7,8-Dihydrofolate + NADP+ <=> Folate + NADPH  (cytoplasm)
   Genes: C0L91_RS06620 or C0L91_RS02530
   MetaNetX MNXR2269

4. Dihydrofolate Reductase, EC 1.5.1.3
   7,8-Dihydrofolate + H+ + NADPH <=> NADP+ + 5,6,7,8-Tetrahydrofolate  (cytoplasm)
   Genes: C0L91_RS06620 or C0L91_RS02530
   Rhea 15012; KEGG R00939; MetaNetX MNXR97401

5. TetrahydrofolateL-glutamate gamma-ligase (ADP-forming), EC 6.3.2.17
   ATP + L-glutamate + 5,6,7,8-Tetrahydrofolate => ADP + H+ + phosphate + Tetrahydrofolyl-[Glu](2)  (cytoplasm)
   Genes: C0L91_RS05705 and C0L91_RS05705
   MetaNetX MNXR82872

6. Formate-Tetrahydrofolate Ligase, EC 6.3.2.17
   ATP + Formate + 5,6,7,8-Tetrahydrofolate => 10-Formyltetrahydrofolate + ADP + phosphate  (cytoplasm)
   Genes: C0L91_RS02785
   MetaNetX MNXR2319

7. Folylpolyglutamate Synthetase (10Fthf), EC 6.3.2.17
   10-Formyltetrahydrofolate + ATP + 4 L-glutamate => 10-formyltetrahydrofolate-[Glu](5) + ADP + 3 H2O + H+ + phosphate  (cytoplasm)
   Genes: C0L91_RS05705 and C0L91_RS05705
   MetaNetX MNXR81305

8. Methenyltetrahydrofolate Cyclohydrolase, EC 3.5.4.9
   H2O + 5,10-Methenyltetrahydrofolate <=> 10-Formyltetrahydrofolate + H+  (cytoplasm)
   Genes: C0L91_RS02785 or (C0L91_RS02015 and C0L91_RS02015)
   Rhea 23703; KEGG R01655; MetaNetX MNXR101748

9. 5-Formethyltetrahydrofolate Cyclo-Ligase, EC 6.3.3.2
   5-formyltetrahydrofolate(2-) + ATP => ADP + 5,10-Methenyltetrahydrofolate + phosphate  (cytoplasm)
   Genes: C0L91_RS00725
   Rhea 10491; KEGG R02301; MetaNetX MNXR99668

10. Methylenetetrahydrofolate Dehydrogenase (NADP), EC 1.5.1.5
   5,10-Methylenetetrahydrofolate + NADP+ <=> 5,10-Methenyltetrahydrofolate + NADPH  (cytoplasm)
   Genes: C0L91_RS02015 and C0L91_RS02015
   Rhea 22815; KEGG R01220; MetaNetX MNXR101749

11. methylenetetrahydrofolate reductase NADPH2, EC 1.5.1.20
   5-Methyltetrahydrofolate + NADP+ <=> 2 H+ + 5,10-Methylenetetrahydrofolate + NADPH  (cytoplasm)
   MetaNetX MNXR3645

Genes: C0L91_RS06660, C0L91_RS06620, C0L91_RS02530, C0L91_RS05705, C0L91_RS00725, C0L91_RS02785, C0L91_RS02015